Pathway: Mycolic acid biosynthesis - Niallia tiangongensis
KEGG pathway ntgc00074
Organism: Niallia tiangongensis (Prokaryotes > Bacteria > Bacilli > Niallia)
The steps and any description are KEGG's general ones. This genome's genes are matched to them by orthology.
Class: Metabolism > Lipid metabolism

[Reactions]
- Malonyl-CoA + Acyl-carrier protein => Malonyl-[acyl-carrier protein]. Malonyl-CoA + Acyl-carrier protein <=> CoA + Malonyl-[acyl-carrier protein] (R01626, EC 2.3.1.39). Catalysed by [acyl-carrier-protein] S-malonyltransferase: fabD (AB3U99_09670).
- Apo-[acyl-carrier protein] => Acyl-carrier protein. CoA + Apo-[acyl-carrier protein] <=> Adenosine 3',5'-bisphosphate + Acyl-carrier protein (R01625, EC 2.7.8.7). Catalysed by holo-[acyl-carrier protein] synthase: acpS (AB3U99_02220).
